Myo-inositol degradation into D-glucuronate in Colletotrichum trifolii

Class: Polyol metabolism. Proteins placed by automatic annotation (unreviewed entries).

Sub-pathway: D-glucuronate from myo-inositol
Step 1 of 1: inositol oxygenase (EC 1.13.99.1). Genes: MIOX1 (CTRI78_v007920, A0A4R8R1N6)
  myo-inositol + O2 = D-glucuronate + H2O + H(+) [RHEA:23696]
